Hydrogen sulfide biosynthesis in Streptomyces armeniacus

Class: Sulfur metabolism. Proteins placed by automatic annotation (unreviewed entries).

Sub-pathway: sulfite from sulfate
Step 2 of 3: adenylyl-sulfate kinase (EC 2.7.1.25). Genes: cysC (DVA86_15255, A0A345XQ96)
  adenosine 5'-phosphosulfate + ATP = 3'-phosphoadenylyl sulfate + ADP + H(+) [RHEA:24152]
